EMBL GEMs Mycobacterium xenopi DSM 43995: Lipopolysaccharide Biosynthesis / Recycling
Organism: Mycobacterium xenopi DSM 43995
4 reactions.
The model file names no subsystems; reactions are grouped by the subsystem or pathway that their identifiers have in BiGG, VMH, KEGG or MetaCyc, so a group may be only a fragment of its pathway.

- Undecaprenyl phosphate + UDPgalactose → UMP + Undecaprenyl-diphosphate-galactose in the cytosol. Galactosyltransferase LPS O antigen biosynthesis, no gene assigned.
- DTDP-L-rhamnose + Undecaprenyl-diphosphate-galactose → DTDP + H+ + Undecaprenyl-diphosphate-galactose-rhamnose in the cytosol. Rhamnosyl transferase LPS O antigen biosynthesis, no gene assigned.
- GDP-D-mannose + Undecaprenyl-diphosphate-galactose-rhamnose → GDP + H+ + Undecaprenyl-diphosphate-galactose-rhamnose-mannose in the cytosol. Mannosyl transferase LPS O antigen biosynthesis, no gene assigned.
- Undecaprenyl-diphosphate-galactose-rhamnose-mannose + CDP-abequose → CDP + H+ + Undecaprenyl diphosphate galactose-rhamnose-mannose-abequose in the cytosol. Abequosyl transferase LPS O antigen biosynthesis, no gene assigned.